Organism: Hespellia stercorisuis DSM 15480. Proteins placed by automatic annotation (unreviewed entries).

Sub-pathway: iminoaspartate from L-aspartate (oxidase route)
Step 1 of 1: L-aspartate oxidase (EC 1.4.3.16). Genes: SAMN02745243_00708 (A0A1M6JNB0)
  L-aspartate + O2 = iminosuccinate + H2O2 [RHEA:25876]

Sub-pathway: nicotinate D-ribonucleotide from nicotinate
Step 1 of 1: nicotinate phosphoribosyltransferase (EC 6.3.4.21). Genes: SAMN02745243_02462 (A0A1M6QM27)
  5-phospho-alpha-D-ribose 1-diphosphate + nicotinate + ATP + H2O = nicotinate beta-D-ribonucleotide + ADP + phosphate + diphosphate [RHEA:36163]

Sub-pathway: nicotinate D-ribonucleotide from quinolinate
Step 1 of 1: nicotinate-nucleotide diphosphorylase (carboxylating) (EC 2.4.2.19). Genes: SAMN02745243_00709 (A0A1M6JNL6)
  nicotinate beta-D-ribonucleotide + CO2 + diphosphate = quinolinate + 5-phospho-alpha-D-ribose 1-diphosphate + 2 H(+) [RHEA:12733]

Sub-pathway: deamido-NAD(+) from nicotinate D-ribonucleotide
Step 1 of 1: nicotinate-nucleotide adenylyltransferase (EC 2.7.7.18). Genes: nadD (SAMN02745243_01673, A0A1M6N1U4)
  nicotinate beta-D-ribonucleotide + ATP + H(+) = deamido-NAD(+) + diphosphate [RHEA:22860]

Sub-pathway: NAD(+) from deamido-NAD(+) (L-Gln route)
Step 1 of 1: NAD(+) synthase (glutamine-hydrolyzing) (EC 6.3.5.1). Genes: nadE (SAMN02745243_00332, A0A1M6IH82)
  deamido-NAD(+) + L-glutamine + ATP + H2O = L-glutamate + AMP + diphosphate + NAD(+) + H(+) [RHEA:24384]

Not placed at a step:
Other members. Genes: SAMN02745243_00707 (A0A1M6JN58)

Pathway: NAD(+) biosynthesis (cofactor biosynthesis) in Hespellia stercorisuis DSM 15480.
